Organism: Microbacterium pseudoresistens. Proteins placed by automatic annotation (unreviewed entries).

Member: 3-hydroxyisobutyrate dehydrogenase (EC 1.1.1.31). Genes: BKA02_001050 (A0A7Y9JM41)
  3-hydroxy-2-methylpropanoate + NAD(+) = 2-methyl-3-oxopropanoate + NADH + H(+) [RHEA:17681]

Pathway: L-valine degradation (amino-acid degradation) in Microbacterium pseudoresistens.
